One subsystem of AGORA2 Enterococcus faecalis ERR2221341, a genome-scale metabolic model of Enterococcus faecalis ERR2221341, version 2.01: 18 reactions and 2 genes.

1. Hydrolysis of L-alanyl-L-aspartate, EC 3.4.11.23
   L-alanyl-L-aspartate + H2O ⇌ L-alanine + L-aspartate  (cytosol)
   Genes: ERR2221341.contigs.RAST.CDS.630 or ERR2221341.contigs.RAST.CDS.424

2. Hydrolysis of L-alanyl-L-glutamine, EC 3.4.11.23
   L-alanyl-L-glutamine + H2O ⇌ L-alanine + L-glutamine  (cytosol)
   Genes: ERR2221341.contigs.RAST.CDS.630 or ERR2221341.contigs.RAST.CDS.424

3. Hydrolysis of L-alanyl-L-glutamate, EC 3.4.11.23
   L-alanyl-L-glutamate + H2O ⇌ L-alanine + L-glutamate  (cytosol)
   Genes: ERR2221341.contigs.RAST.CDS.630 or ERR2221341.contigs.RAST.CDS.424

4. Hydrolysis of L-alanylglycine, EC 3.4.11.23
   L-alanylglycine + H2O ⇌ L-alanine + Glycine  (cytosol)
   Genes: ERR2221341.contigs.RAST.CDS.630 or ERR2221341.contigs.RAST.CDS.424

5. Hydrolysis of L-alanyl-L-histidine, EC 3.4.11.23
   L-alanyl-L-histidine + H2O ⇌ L-alanine + L-histidine  (cytosol)
   Genes: ERR2221341.contigs.RAST.CDS.630 or ERR2221341.contigs.RAST.CDS.424

6. Hydrolysis of L-alanyl-L-leucine, EC 3.4.11.23
   L-alanyl-L-leucine + H2O ⇌ L-alanine + L-leucine  (cytosol)
   Genes: ERR2221341.contigs.RAST.CDS.630 or ERR2221341.contigs.RAST.CDS.424

7. Hydrolysis of L-alanyl-L-threonine, EC 3.4.11.23
   L-alanyl-L-threonine + H2O ⇌ L-alanine + L-threonine  (cytosol)
   Genes: ERR2221341.contigs.RAST.CDS.630 or ERR2221341.contigs.RAST.CDS.424

8. Hydrolysis of L-methionyl-L-alanine, EC 3.4.11.23
   H2O + L-methionyl-L-alanine ⇌ L-alanine + L-methionine  (cytosol)
   Genes: ERR2221341.contigs.RAST.CDS.630 or ERR2221341.contigs.RAST.CDS.424

9. Hydrolysis of Glycyl-L-methionine, EC 3.4.11.23
   Glycyl-L-methionine + H2O ⇌ Glycine + L-methionine  (cytosol)
   Genes: ERR2221341.contigs.RAST.CDS.630 or ERR2221341.contigs.RAST.CDS.424

10. Hydrolysis of Glycyl-L-asparagine, EC 3.4.11.23
   Glycyl-L-asparagine + H2O ⇌ L-asparagine + Glycine  (cytosol)
   Genes: ERR2221341.contigs.RAST.CDS.630 or ERR2221341.contigs.RAST.CDS.424

11. Hydrolysis of Glycyl-L-aspartate, EC 3.4.11.23
   Glycyl-L-aspartate + H2O ⇌ L-aspartate + Glycine  (cytosol)
   Genes: ERR2221341.contigs.RAST.CDS.630 or ERR2221341.contigs.RAST.CDS.424

12. Hydrolysis of Glycyl-L-glutamine, EC 3.4.11.23
   Glycyl-L-glutamine + H2O ⇌ L-glutamine + Glycine  (cytosol)
   Genes: ERR2221341.contigs.RAST.CDS.630 or ERR2221341.contigs.RAST.CDS.424

13. Hydrolysis of Glycyl-L-glutamate, EC 3.4.11.23
   Glycyl-L-glutamate + H2O ⇌ L-glutamate + Glycine  (cytosol)
   Genes: ERR2221341.contigs.RAST.CDS.630 or ERR2221341.contigs.RAST.CDS.424

14. Hydrolysis of Glycylleucine, EC 3.4.11.2
   Glycylleucine + H2O ⇌ Glycine + L-leucine  (cytosol)
   Genes: ERR2221341.contigs.RAST.CDS.630 or ERR2221341.contigs.RAST.CDS.424

15. Hydrolysis of Glycylphenylalanine, EC 3.4.11.2
   Glycylphenylalanine + H2O ⇌ Glycine + L-phenylalanine  (cytosol)
   Genes: ERR2221341.contigs.RAST.CDS.630 or ERR2221341.contigs.RAST.CDS.424

16. Hydrolysis of Prolylglycine, EC 3.4.13.18
   Glycylproline + H2O ⇌ Glycine + L-proline  (cytosol)
   Genes: ERR2221341.contigs.RAST.CDS.630 or ERR2221341.contigs.RAST.CDS.424

17. Hydrolysis of Glycyl-L-tyrosine, EC 3.4.11.23
   Glycyl-L-tyrosine + H2O ⇌ Glycine + L-tyrosine  (cytosol)
   Genes: ERR2221341.contigs.RAST.CDS.630 or ERR2221341.contigs.RAST.CDS.424

18. Gly-Cys aminopeptidase
   Gly-Cys + H2O → L-cysteine + Glycine  (cytosol)
   Genes: ERR2221341.contigs.RAST.CDS.630 or ERR2221341.contigs.RAST.CDS.424

Genes: ERR2221341.contigs.RAST.CDS.630, ERR2221341.contigs.RAST.CDS.424

Subsystem: Peptide metabolism